Organism: Allomeiothermus silvanus DSM 9946. Proteins placed by automatic annotation (unreviewed entries).

Member: pyridoxal 5'-phosphate synthase (glutamine hydrolyzing) (EC 4.3.3.6). Genes: pdxS (Mesil_2040, D7BH59)
  aldehydo-D-ribose 5-phosphate + D-glyceraldehyde 3-phosphate + L-glutamine = pyridoxal 5'-phosphate + L-glutamate + phosphate + 3 H2O + H(+) [RHEA:31507]
Member: pyridoxal 5'-phosphate synthase (glutamine hydrolyzing) (EC 4.3.3.6); glutaminase (EC 3.5.1.2). Genes: pdxT (Mesil_2041, D7BH60)
  aldehydo-D-ribose 5-phosphate + D-glyceraldehyde 3-phosphate + L-glutamine = pyridoxal 5'-phosphate + L-glutamate + phosphate + 3 H2O + H(+) [RHEA:31507]
  L-glutamine + H2O = L-glutamate + NH4(+) [RHEA:15889]

Pathway: pyridoxal 5'-phosphate biosynthesis (cofactor biosynthesis) in Allomeiothermus silvanus DSM 9946.
